F775_22462 targets (part 3 of 3)
Aegilops tauschii, PlantRegMap

Method: promoter scan with the factor's binding motif, no further support

Genes with the motif in their promoter, continued:
F775_21644, F775_21655, F775_21660, F775_21664, F775_21679, F775_21683, F775_21684, F775_21701, F775_21708, F775_21710, F775_21737, F775_21741, F775_21743, F775_21770, F775_21774, F775_21775, F775_21784, F775_21791, F775_21793, F775_21795, F775_21797, F775_21802, F775_21818, F775_21832, F775_21833,
F775_21834, F775_21854, F775_21858, F775_21865, F775_21870, F775_21874, F775_21881, F775_21882, F775_21885, F775_21893, F775_21897, F775_21902, F775_21907, F775_21911, F775_21916, F775_21917, F775_21919, F775_21922, F775_21926, F775_21931, F775_21938, F775_21942, F775_21944, F775_21964, F775_21969,
F775_21973, F775_21981, F775_21985, F775_21994, F775_21995, F775_21997, F775_22005, F775_22016, F775_22017, F775_22023, F775_22024, F775_22027, F775_22048, F775_22055, F775_22058, F775_22060, F775_22061, F775_22069, F775_22072, F775_22084, F775_22108, F775_22109, F775_22112, F775_22114, F775_22117,
F775_22125, F775_22129, F775_22131, F775_22134, F775_22141, F775_22171, F775_22175, F775_22176, F775_22178, F775_22184, F775_22192, F775_22195, F775_22207, F775_22214, F775_22228, F775_22240, F775_22264, F775_22265, F775_22267, F775_22269, F775_22273, F775_22275, F775_22283, F775_22285, F775_22290,
F775_22297, F775_22301, F775_22305, F775_22333, F775_22334, F775_22336, F775_22341, F775_22352, F775_22367, F775_22369, F775_22374, F775_22381, F775_22394, F775_22409, F775_22421, F775_22424, F775_22438, F775_22443, F775_22447, F775_22450, F775_22462, F775_22464, F775_22465, F775_22468, F775_22477,
F775_22484, F775_22496, F775_22515, F775_22516, F775_22529, F775_22530, F775_22532, F775_22533, F775_22534, F775_22537, F775_22538, F775_22540, F775_22554, F775_22559, F775_22563, F775_22566, F775_22572, F775_22578, F775_22582, F775_22595, F775_22607, F775_22609, F775_22615, F775_22617, F775_22618,
F775_22622, F775_22624, F775_22630, F775_22644, F775_22646, F775_22653, F775_22658, F775_22664, F775_22667, F775_22676, F775_22686, F775_22688, F775_22691, F775_22692, F775_22695, F775_22696, F775_22728, F775_22731, F775_22732, F775_22744, F775_22751, F775_22766, F775_22768, F775_22769, F775_22778,
F775_22783, F775_22792, F775_22798, F775_22799, F775_22801, F775_22809, F775_22813, F775_22820, F775_22834, F775_22836, F775_22842, F775_22849, F775_22856, F775_22865, F775_22870, F775_22872, F775_22876, F775_22877, F775_22882, F775_22886, F775_22887, F775_22898, F775_22907, F775_22909, F775_22910,
F775_22913, F775_22919, F775_22920, F775_22934, F775_22940, F775_22944, F775_22967, F775_22969, F775_22972, F775_22973, F775_22974, F775_22987, F775_22989, F775_23000, F775_23011, F775_23022, F775_23039, F775_23045, F775_23053, F775_23055, F775_23062, F775_23063, F775_23069, F775_23082, F775_23095,
F775_23096, F775_23103, F775_23110, F775_23115, F775_23134, F775_23135, F775_23144, F775_23145, F775_23150, F775_23157, F775_23175, F775_23176, F775_23179, F775_23187, F775_23189, F775_23191, F775_23200, F775_23205, F775_23210, F775_23214, F775_23217, F775_23218, F775_23232, F775_23233, F775_23251,
F775_23252, F775_23254, F775_23258, F775_23266, F775_23272, F775_23277, F775_23279, F775_23281, F775_23284, F775_23288, F775_23298, F775_23300, F775_23314, F775_23323, F775_23327, F775_23334, F775_23337, F775_23340, F775_23343, F775_23347, F775_23348, F775_23349, F775_23358, F775_23359, F775_23360,
F775_23363, F775_23365, F775_23366, F775_23373, F775_23380, F775_23382, F775_23384, F775_23388, F775_23394, F775_23397, F775_23400, F775_23401, F775_23402, F775_23404, F775_23408, F775_23413, F775_23418, F775_23420, F775_23422, F775_23424, F775_23428, F775_23429, F775_23437, F775_23439, F775_23441,
F775_23447, F775_23448, F775_23453, F775_23462, F775_23463, F775_23466, F775_23470, F775_23472, F775_23476, F775_23477, F775_23487, F775_23498, F775_23502, F775_23510, F775_23533, F775_23538, F775_23540, F775_23541, F775_23545, F775_23549, F775_23550, F775_23554, F775_23560, F775_23562, F775_23565,
F775_23570, F775_23575, F775_23577, F775_23581, F775_23588, F775_23589, F775_23590, F775_23591, F775_23612, F775_23621, F775_23629, F775_23635, F775_23636, F775_23638, F775_23642, F775_23645, F775_23648, F775_23653, F775_23654, F775_23655, F775_23656, F775_23662, F775_23667, F775_23675, F775_23687,
F775_23696, F775_23697, F775_23698, F775_23699, F775_23702, F775_23705, F775_23711, F775_23713, F775_23719, F775_23723, F775_23727, F775_23731, F775_23734, F775_23738, F775_23742, F775_23759, F775_23775, F775_23779, F775_23787, F775_23789, F775_23790, F775_23792, F775_23796, F775_23801, F775_23815,
F775_23816, F775_23822, F775_23837, F775_23850, F775_23877, F775_23884, F775_23895, F775_23898, F775_23912, F775_23924, F775_23925, F775_23926, F775_23932, F775_23933, F775_23936, F775_23938, F775_23943, F775_23959, F775_23964, F775_23966, F775_23975, F775_23980, F775_23988, F775_23995, F775_23998,
F775_24000, F775_24001, F775_24002, F775_24006, F775_24012, F775_24017, F775_24027, F775_24030, F775_24038, F775_24040, F775_24066, F775_24079, F775_24085, F775_24095, F775_24098, F775_24106, F775_24119, F775_24125, F775_24126, F775_24129, F775_24130, F775_24131, F775_24134, F775_24141, F775_24147,
F775_24155, F775_24162, F775_24163, F775_24171, F775_24172, F775_24191, F775_24194, F775_24201, F775_24205, F775_24209, F775_24216, F775_24217, F775_24220, F775_24226, F775_24230, F775_24231, F775_24235, F775_24249, F775_24253, F775_24265, F775_24266, F775_24268, F775_24276, F775_24279, F775_24281,
F775_24284, F775_24288, F775_24302, F775_24305, F775_24311, F775_24317, F775_24324, F775_24325, F775_24326, F775_24331, F775_24336, F775_24338, F775_24341, F775_24353, F775_24354, F775_24355, F775_24363, F775_24367, F775_24377, F775_24380, F775_24381, F775_24389, F775_24395, F775_24396, F775_24406,
F775_24411, F775_24415, F775_24439, F775_24444, F775_24451, F775_24455, F775_24456, F775_24457, F775_24463, F775_24465, F775_24474, F775_24479, F775_24481, F775_24485, F775_24487, F775_24509, F775_24513, F775_24519, F775_24522, F775_24523, F775_24524, F775_24529, F775_24532, F775_24533, F775_24543,
F775_24547, F775_24550, F775_24562, F775_24568, F775_24573, F775_24575, F775_24583, F775_24586, F775_24595, F775_24600, F775_24611, F775_24623, F775_24627, F775_24631, F775_24639, F775_24645, F775_24646, F775_24652, F775_24655, F775_24658, F775_24662, F775_24665, F775_24668, F775_24677, F775_24689,
F775_24691, F775_24694, F775_24695, F775_24701, F775_24702, F775_24704, F775_24707, F775_24711, F775_24713, F775_24728, F775_24734, F775_24742, F775_24743, F775_24745, F775_24746, F775_24757, F775_24772, F775_24773, F775_24783, F775_24794, F775_24795, F775_24814, F775_24818, F775_24831, F775_24832,
F775_24834, F775_24835, F775_24845, F775_24853, F775_24854, F775_24857, F775_24865, F775_24868, F775_24885, F775_24886, F775_24898, F775_24900, F775_24901, F775_24909, F775_24911, F775_24914, F775_24936, F775_24970, F775_24973, F775_24983, F775_24984, F775_24986, F775_24987, F775_24998, F775_24999,
F775_25000, F775_25016, F775_25026, F775_25027, F775_25033, F775_25040, F775_25043, F775_25047, F775_25059, F775_25060, F775_25070, F775_25087, F775_25090, F775_25101, F775_25104, F775_25127, F775_25129, F775_25133, F775_25135, F775_25138, F775_25146, F775_25149, F775_25151, F775_25156, F775_25157,
F775_25170, F775_25173, F775_25180, F775_25184, F775_25189, F775_25194, F775_25195, F775_25200, F775_25207, F775_25210, F775_25227, F775_25231, F775_25238, F775_25239, F775_25252, F775_25267, F775_25268, F775_25270, F775_25272, F775_25276, F775_25277, F775_25280, F775_25282, F775_25303, F775_25305,
F775_25309, F775_25320, F775_25326, F775_25332, F775_25334, F775_25344, F775_25350, F775_25355, F775_25358, F775_25367, F775_25374, F775_25396, F775_25400, F775_25443, F775_25448, F775_25455, F775_25463, F775_25473, F775_25482, F775_25485, F775_25486, F775_25489, F775_25491, F775_25501, F775_25514,
F775_25518, F775_25528, F775_25530, F775_25533, F775_25538, F775_25550, F775_25557, F775_25563, F775_25573, F775_25584, F775_25596, F775_25597, F775_25604, F775_25608, F775_25611, F775_25614, F775_25624, F775_25636, F775_25637, F775_25640, F775_25643, F775_25648, F775_25649, F775_25656, F775_25669,
F775_25673, F775_25689, F775_25693, F775_25697, F775_25705, F775_25708, F775_25713, F775_25716, F775_25718, F775_25728, F775_25743, F775_25750, F775_25751, F775_25756, F775_25762, F775_25765, F775_25775, F775_25777, F775_25785, F775_25788, F775_25792, F775_25794, F775_25799, F775_25801, F775_25802,
F775_25821, F775_25824, F775_25825, F775_25827, F775_25829, F775_25837, F775_25840, F775_25843, F775_25846, F775_25847, F775_25851, F775_25852, F775_25853, F775_25855, F775_25862, F775_25867, F775_25871, F775_25874, F775_25879, F775_25900, F775_25901, F775_25911, F775_25917, F775_25920, F775_25924,
F775_25925, F775_25929, F775_25946, F775_25949, F775_25951, F775_25952, F775_25961, F775_25970, F775_25984, F775_25992, F775_26000, F775_26020, F775_26022, F775_26026, F775_26029, F775_26034, F775_26043, F775_26044, F775_26045, F775_26079, F775_26094, F775_26096, F775_26097, F775_26099, F775_26100,
F775_26114, F775_26115, F775_26128, F775_26133, F775_26135, F775_26137, F775_26141, F775_26143, F775_26144, F775_26153, F775_26154, F775_26155, F775_26171, F775_26184, F775_26193, F775_26202, F775_26221, F775_26243, F775_26245, F775_26249, F775_26252, F775_26259, F775_26267, F775_26272, F775_26281,
F775_26289, F775_26291, F775_26296, F775_26299, F775_26302, F775_26307, F775_26308, F775_26315, F775_26323, F775_26325, F775_26348, F775_26356, F775_26361, F775_26362, F775_26364, F775_26367, F775_26375, F775_26376, F775_26385, F775_26387, F775_26390, F775_26391, F775_26406, F775_26407, F775_26408,
F775_26412, F775_26413, F775_26415, F775_26421, F775_26436, F775_26440, F775_26441, F775_26457, F775_26459, F775_26469, F775_26471, F775_26482, F775_26487, F775_26488, F775_26498, F775_26507, F775_26513, F775_26514, F775_26517, F775_26520, F775_26523, F775_26527, F775_26531, F775_26541, F775_26544,
F775_26551, F775_26552, F775_26553, F775_26556, F775_26558, F775_26565, F775_26567, F775_26583, F775_26584, F775_26585, F775_26597, F775_26601, F775_26619, F775_26635, F775_26638, F775_26640, F775_26644, F775_26645, F775_26646, F775_26650, F775_26655, F775_26668, F775_26671, F775_26672, F775_26676,
F775_26677, F775_26681, F775_26685, F775_26690, F775_26706, F775_26708, F775_26709, F775_26714, F775_26716, F775_26717, F775_26729, F775_26731, F775_26739, F775_26740, F775_26749, F775_26761, F775_26765, F775_26772, F775_26774, F775_26777, F775_26778, F775_26796, F775_26803, F775_26832, F775_26834,
F775_26836, F775_26838, F775_26839, F775_26850, F775_26851, F775_26856, F775_26859, F775_26862, F775_26866, F775_26873, F775_26878, F775_26913, F775_26914, F775_26917, F775_26925, F775_26935, F775_26942, F775_26944, F775_26945, F775_26951, F775_26954, F775_26984, F775_27000, F775_27003, F775_27008,
F775_27019, F775_27022, F775_27024, F775_27027, F775_27030, F775_27036, F775_27041, F775_27054, F775_27056, F775_27058, F775_27059, F775_27063, F775_27069, F775_27072, F775_27073, F775_27076, F775_27082, F775_27088, F775_27098, F775_27101, F775_27102, F775_27104, F775_27111, F775_27131, F775_27145,
F775_27148, F775_27149, F775_27155, F775_27158, F775_27162, F775_27164, F775_27166, F775_27167, F775_27174, F775_27177, F775_27185, F775_27186, F775_27192, F775_27196, F775_27200, F775_27205, F775_27212, F775_27223, F775_27226, F775_27244, F775_27248, F775_27254, F775_27255, F775_27257, F775_27260,
F775_27268, F775_27269, F775_27270, F775_27285, F775_27286, F775_27295, F775_27298, F775_27302, F775_27303, F775_27310, F775_27315, F775_27316, F775_27320, F775_27321, F775_27324, F775_27326, F775_27342, F775_27350, F775_27353, F775_27356, F775_27357, F775_27359, F775_27374, F775_27381, F775_27386,
F775_27393, F775_27396, F775_27401, F775_27402, F775_27406, F775_27410, F775_27412, F775_27416, F775_27419, F775_27421, F775_27424, F775_27429, F775_27441, F775_27449, F775_27458, F775_27460, F775_27461, F775_27462, F775_27463, F775_27468, F775_27470, F775_27473, F775_27481, F775_27488, F775_27489,
F775_27500, F775_27516, F775_27523, F775_27534, F775_27539, F775_27541, F775_27546, F775_27552, F775_27554, F775_27558, F775_27560, F775_27565, F775_27566, F775_27567, F775_27575, F775_27588, F775_27589, F775_27613, F775_27620, F775_27621, F775_27634, F775_27637, F775_27648, F775_27651, F775_27657,
F775_27666, F775_27669, F775_27684, F775_27716, F775_27719, F775_27726, F775_27739, F775_27740, F775_27747, F775_27748, F775_27749, F775_27750, F775_27754, F775_27771, F775_27779, F775_27784, F775_27788, F775_27790, F775_27794, F775_27797, F775_27810, F775_27827, F775_27831, F775_27832, F775_27835,
F775_27839, F775_27841, F775_27846, F775_27855, F775_27862, F775_27881, F775_27882, F775_27901, F775_27908, F775_27915, F775_27916, F775_27920, F775_27936, F775_27947, F775_27952, F775_27953, F775_27960, F775_27961, F775_27966, F775_27968, F775_27969, F775_27976, F775_27985, F775_27997, F775_28010,
F775_28012, F775_28014, F775_28038, F775_28043, F775_28052, F775_28056, F775_28057, F775_28060, F775_28061, F775_28063, F775_28065, F775_28070, F775_28074, F775_28075, F775_28078, F775_28082, F775_28092, F775_28099, F775_28109, F775_28118, F775_28130, F775_28134, F775_28141, F775_28144, F775_28146,
F775_28147, F775_28165, F775_28170, F775_28185, F775_28195, F775_28206, F775_28208, F775_28215, F775_28223, F775_28226, F775_28230, F775_28241, F775_28255, F775_28260, F775_28265, F775_28276, F775_28279, F775_28283, F775_28294, F775_28301, F775_28307, F775_28312, F775_28315, F775_28318, F775_28321,
F775_28324, F775_28325, F775_28326, F775_28338, F775_28341, F775_28349, F775_28357, F775_28363, F775_28365, F775_28383, F775_28392, F775_28394, F775_28396, F775_28405, F775_28412, F775_28418, F775_28420, F775_28421, F775_28424, F775_28427, F775_28432, F775_28436, F775_28438, F775_28440, F775_28450,
F775_28456, F775_28461, F775_28464, F775_28469, F775_28471, F775_28483, F775_28484, F775_28490, F775_28502, F775_28503, F775_28511, F775_28513, F775_28514, F775_28525, F775_28532, F775_28540, F775_28555, F775_28556, F775_28558, F775_28570, F775_28571, F775_28579, F775_28596, F775_28603, F775_28617,
F775_28620, F775_28624, F775_28630, F775_28645, F775_28654, F775_28657, F775_28658, F775_28661, F775_28663, F775_28666, F775_28677, F775_28681, F775_28683, F775_28685, F775_28686, F775_28688, F775_28696, F775_28702, F775_28704, F775_28705, F775_28706, F775_28713, F775_28715, F775_28722, F775_28723,
F775_28725, F775_28728, F775_28730, F775_28735, F775_28742, F775_28745, F775_28746, F775_28749, F775_28750, F775_28754, F775_28758, F775_28767, F775_28769, F775_28771, F775_28790, F775_28796, F775_28809, F775_28810, F775_28816, F775_28821, F775_28824, F775_28827, F775_28837, F775_28854, F775_28859,
F775_28882, F775_28883, F775_28884, F775_28895, F775_28904, F775_28906, F775_28920, F775_28924, F775_28925, F775_28927, F775_28931, F775_28934, F775_28935, F775_28936, F775_28943, F775_28955, F775_28962, F775_28965, F775_28966, F775_28969, F775_28971, F775_28980, F775_28982, F775_28985, F775_29002,
F775_29006, F775_29018, F775_29040, F775_29043, F775_29047, F775_29072, F775_29079, F775_29081, F775_29098, F775_29103, F775_29105, F775_29107, F775_29120, F775_29123, F775_29127, F775_29132, F775_29134, F775_29162, F775_29164, F775_29167, F775_29174, F775_29179, F775_29182, F775_29187, F775_29197,
F775_29199, F775_29207, F775_29211, F775_29213, F775_29214, F775_29224, F775_29226, F775_29227, F775_29228, F775_29229, F775_29233, F775_29234, F775_29236, F775_29244, F775_29245, F775_29270, F775_29274, F775_29277, F775_29279, F775_29288, F775_29290, F775_29293, F775_29298, F775_29304, F775_29306,
F775_29307, F775_29322, F775_29324, F775_29342, F775_29357, F775_29362, F775_29369, F775_29376, F775_29388, F775_29396, F775_29397, F775_29398, F775_29402, F775_29405, F775_29416, F775_29422, F775_29433, F775_29434, F775_29436, F775_29438, F775_29441, F775_29448, F775_29450, F775_29453, F775_29457,
F775_29480, F775_29481, F775_29482, F775_29492, F775_29495, F775_29498, F775_29511, F775_29513, F775_29520, F775_29522, F775_29524, F775_29527, F775_29532, F775_29540, F775_29541, F775_29543, F775_29551, F775_29552, F775_29557, F775_29568, F775_29572, F775_29579, F775_29597, F775_29605, F775_29609,
F775_29612, F775_29614, F775_29617, F775_29624, F775_29625, F775_29637, F775_29638, F775_29655, F775_29662, F775_29670, F775_29674, F775_29677, F775_29687, F775_29688, F775_29696, F775_29706, F775_29710, F775_29720, F775_29735, F775_29736, F775_29740, F775_29741, F775_29749, F775_29756, F775_29759,
F775_29760, F775_29773, F775_29780, F775_29783, F775_29784, F775_29785, F775_29791, F775_29795, F775_29804, F775_29805, F775_29808, F775_29813, F775_29822, F775_29846, F775_29852, F775_29855, F775_29859, F775_29864, F775_29866, F775_29872, F775_29877, F775_29878, F775_29882, F775_29884, F775_29897,
F775_29910, F775_29911, F775_29915, F775_29923, F775_29925, F775_29933, F775_29940, F775_29945, F775_29955, F775_29956, F775_29963, F775_29965, F775_29974, F775_29977, F775_29981, F775_29982, F775_29983, F775_29984, F775_29988, F775_29990, F775_29995, F775_29998, F775_30005, F775_30012, F775_30018,
F775_30021, F775_30026, F775_30027, F775_30029, F775_30040, F775_30046, F775_30052, F775_30071, F775_30072, F775_30073, F775_30075, F775_30082, F775_30084, F775_30094, F775_30095, F775_30098, F775_30102, F775_30103, F775_30115, F775_30129, F775_30141, F775_30144, F775_30151, F775_30160, F775_30162,
F775_30164, F775_30172, F775_30179, F775_30190, F775_30195, F775_30197, F775_30198, F775_30200, F775_30203, F775_30217, F775_30222, F775_30226, F775_30229, F775_30237, F775_30245, F775_30248, F775_30249, F775_30250, F775_30261, F775_30276, F775_30282, F775_30283, F775_30291, F775_30302, F775_30309,
F775_30323, F775_30329, F775_30347, F775_30355, F775_30369, F775_30371, F775_30376, F775_30385, F775_30386, F775_30391, F775_30397, F775_30402, F775_30417, F775_30421, F775_30424, F775_30448, F775_30454, F775_30465, F775_30472, F775_30478, F775_30479, F775_30483, F775_30490, F775_30491, F775_30500,
F775_30512, F775_30514, F775_30518, F775_30528, F775_30540, F775_30547, F775_30548, F775_30549, F775_30558, F775_30565, F775_30569, F775_30572, F775_30574, F775_30581, F775_30583, F775_30592, F775_30596, F775_30613, F775_30615, F775_30618, F775_30626, F775_30631, F775_30633, F775_30635, F775_30645,
F775_30646, F775_30650, F775_30655, F775_30656, F775_30658, F775_30668, F775_30675, F775_30679, F775_30690, F775_30693, F775_30703, F775_30704, F775_30705, F775_30707, F775_30708, F775_30713, F775_30721, F775_30722, F775_30729, F775_30733, F775_30734, F775_30742, F775_30746, F775_30748, F775_30749,
F775_30760, F775_30765, F775_30770, F775_30773, F775_30778, F775_30780, F775_30788, F775_30790, F775_30816, F775_30822, F775_30827, F775_30850, F775_30855, F775_30857, F775_30861, F775_30867, F775_30873, F775_30879, F775_30881, F775_30885, F775_30892, F775_30910, F775_30911, F775_30919, F775_30929,
F775_30930, F775_30931, F775_30935, F775_30938, F775_30945, F775_30949, F775_30950, F775_30964, F775_30972, F775_30975, F775_30978, F775_30981, F775_30994, F775_31008, F775_31015, F775_31026, F775_31028, F775_31030, F775_31034, F775_31057, F775_31061, F775_31075, F775_31077, F775_31078, F775_31081,
F775_31089, F775_31090, F775_31108, F775_31118, F775_31125, F775_31133, F775_31152, F775_31156, F775_31167, F775_31168, F775_31174, F775_31184, F775_31187, F775_31195, F775_31199, F775_31203, F775_31209, F775_31212, F775_31218, F775_31223, F775_31238, F775_31245, F775_31254, F775_31260, F775_31268,
F775_31270, F775_31278, F775_31280, F775_31286, F775_31292, F775_31297, F775_31299, F775_31313, F775_31315, F775_31325, F775_31328, F775_31330, F775_31338, F775_31342, F775_31350, F775_31362, F775_31368, F775_31371, F775_31388, F775_31389, F775_31402, F775_31403, F775_31410, F775_31411, F775_31419,
F775_31421, F775_31432, F775_31436, F775_31438, F775_31445, F775_31450, F775_31452, F775_31453, F775_31459, F775_31470, F775_31472, F775_31475, F775_31477, F775_31492, F775_31493, F775_31502, F775_31503, F775_31507, F775_31524, F775_31540, F775_31567, F775_31573, F775_31578, F775_31581, F775_31582,
F775_31585, F775_31587, F775_31595, F775_31597, F775_31600, F775_31605, F775_31624, F775_31636, F775_31640, F775_31650, F775_31651, F775_31654, F775_31659, F775_31669, F775_31678, F775_31683, F775_31690, F775_31700, F775_31708, F775_31718, F775_31723, F775_31726, F775_31728, F775_31740, F775_31741,
F775_31754, F775_31758, F775_31769, F775_31773, F775_31783, F775_31789, F775_31802, F775_31804, F775_31806, F775_31808, F775_31813, F775_31820, F775_31827, F775_31828, F775_31832, F775_31837, F775_31840, F775_31847, F775_31854, F775_31857, F775_31862, F775_31865, F775_31867, F775_31886, F775_31896,
F775_31899, F775_31901, F775_31904, F775_31905, F775_31906, F775_31908, F775_31916, F775_31926, F775_31927, F775_31928, F775_31934, F775_31951, F775_31967, F775_31968, F775_31979, F775_31982, F775_31987, F775_31992, F775_32002, F775_32004, F775_32006, F775_32016, F775_32026, F775_32027, F775_32030,
F775_32031, F775_32049, F775_32073, F775_32074, F775_32109, F775_32117, F775_32119, F775_32124, F775_32135, F775_32146, F775_32152, F775_32154, F775_32160, F775_32161, F775_32170, F775_32171, F775_32176, F775_32179, F775_32186, F775_32189, F775_32192, F775_32194, F775_32200, F775_32223, F775_32224,
F775_32228, F775_32241, F775_32253, F775_32254, F775_32263, F775_32264, F775_32267, F775_32273, F775_32274, F775_32281, F775_32282, F775_32287, F775_32290, F775_32300, F775_32306, F775_32307, F775_32314, F775_32318, F775_32319, F775_32322, F775_32323, F775_32345, F775_32349, F775_32359, F775_32360,
F775_32364, F775_32371, F775_32377, F775_32383, F775_32386, F775_32397, F775_32408, F775_32411, F775_32428, F775_32429, F775_32431, F775_32442, F775_32450, F775_32457, F775_32458, F775_32464, F775_32468, F775_32473, F775_32476, F775_32485, F775_32494, F775_32499, F775_32503, F775_32506, F775_32511,
F775_32514, F775_32516, F775_32519, F775_32522, F775_32536, F775_32539, F775_32546, F775_32548, F775_32551, F775_32552, F775_32560, F775_32561, F775_32566, F775_32575, F775_32577, F775_32584, F775_32602, F775_32612, F775_32614, F775_32615, F775_32616, F775_32619, F775_32624, F775_32634, F775_32636,
F775_32645, F775_32660, F775_32695, F775_32698, F775_32704, F775_32719, F775_32722, F775_32730, F775_32732, F775_32733, F775_32752, F775_32779, F775_32784, F775_32785, F775_32787, F775_32794, F775_32803, F775_32804, F775_32807, F775_32820, F775_32834, F775_32835, F775_32836, F775_32848, F775_32874,
F775_32877, F775_32881, F775_32887, F775_32892, F775_32902, F775_32906, F775_32922, F775_32933, F775_32939, F775_32941, F775_32943, F775_32948, F775_32949, F775_32957, F775_32971, F775_32973, F775_32975, F775_32981, F775_32984, F775_32986, F775_32990, F775_32997, F775_32999, F775_33002, F775_33004,
F775_33005, F775_33019, F775_33023, F775_33025, F775_33026, F775_33033, F775_33040, F775_33045, F775_33052, F775_33070, F775_33071, F775_33074, F775_33084, F775_33085, F775_33095, F775_33098, F775_33101, F775_33103, F775_33106, F775_33107, F775_33112, F775_33115, F775_33119, F775_33121, F775_33127,
F775_33143, F775_33145, F775_33154, F775_33164, F775_33168, F775_33176, F775_33190, F775_33202, F775_33204, F775_33208, F775_33221, F775_33236, F775_33239, F775_33243, F775_33245, F775_33246, F775_33259, F775_33263, F775_33278, F775_33279, F775_33284, F775_33294, F775_42253, F775_42260, F775_42261,
F775_42270, F775_42280, F775_42290, F775_42299, F775_42306, F775_42308, F775_42314, F775_42327, F775_42338, F775_42340, F775_42343, F775_42344, F775_42346, F775_42353, F775_42357, F775_42360, F775_42381, F775_42389, F775_42392, F775_42398, F775_42409, F775_42410, F775_42427, F775_42431, F775_42432,
F775_42439, F775_42441, F775_42455, F775_42456, F775_42460, F775_42462, F775_42464, F775_42470, F775_42471, F775_42473, F775_42474, F775_42479, F775_42490, F775_42503, F775_42506, F775_42511, F775_42520, F775_42522, F775_42543, F775_42558, F775_42560, F775_42583, F775_42593, F775_42595, F775_42596,
F775_42602, F775_42604, F775_42606, F775_42611, F775_42621, F775_42625, F775_42643, F775_42653, F775_42659, F775_42663, F775_42667, F775_42673, F775_42675, F775_42677, F775_42686, F775_42687, F775_42688, F775_42692, F775_42699, F775_42701, F775_42708, F775_42712, F775_42716, F775_42718, F775_42719,
F775_42728, F775_42731, F775_42747, F775_42750, F775_42752, F775_42756, F775_42758, F775_42761, F775_42797, F775_42799, F775_42801, F775_42812, F775_42813, F775_42816, F775_42817, F775_42834, F775_42838, F775_42841, F775_42856, F775_42857, F775_42859, F775_42874, F775_42892, F775_42903, F775_42908,
F775_42919, F775_42921, F775_42925, F775_42928, F775_42939, F775_42940, F775_42942, F775_42947, F775_42948, F775_42952, F775_42959, F775_42967, F775_42972, F775_42974, F775_42980, F775_42991, F775_42992, F775_42995, F775_42997, F775_42999, F775_43005, F775_43008, F775_43020, F775_43023, F775_43024,
F775_43031, F775_43037, F775_43041, F775_43045, F775_43052, F775_43054, F775_43063, F775_43072, F775_43080, F775_43084, F775_43086, F775_43114, F775_43117, F775_43125, F775_43138, F775_43140, F775_43148, F775_43157, F775_43169, F775_43174, F775_43177, F775_43187, F775_43188, F775_43190, F775_43193,
F775_43194, F775_43216, F775_43229, F775_43235, F775_43237, F775_43258, F775_43265, F775_43289, F775_43302, F775_43303, F775_43320, F775_43333, F775_43336, F775_43347, F775_43350, F775_43354, F775_43363, F775_43364, F775_43384, F775_43386, F775_43392, F775_43394, F775_43399, F775_43400, F775_43401,
F775_43402, F775_43406, F775_43415, F775_43416, F775_43417, F775_43438, F775_43439, F775_43442, F775_43443, F775_43447, F775_43451, F775_43453, F775_43467, F775_43469, F775_43470, F775_43478, F775_43479, F775_43497, F775_43498, F775_43503, F775_43510, F775_43516, F775_43519, F775_43522, F775_43544,
F775_43548, F775_43551, F775_43559, F775_43562, F775_43564, F775_43577, F775_43594, F775_43613, F775_43614, F775_43617, F775_43618, F775_43622, F775_43624, F775_43628, F775_43632, F775_43633, F775_43639, F775_43643, F775_43650, F775_43652, F775_43667, F775_43671, F775_43682, F775_43691, F775_43702,
F775_43723, F775_43733, F775_43738, F775_43740, F775_43743, F775_43747, F775_43752, F775_43765, F775_43767, F775_43771, F775_43772, F775_43791, F775_43805, F775_43807, F775_43809, F775_43813, F775_43819, F775_43825, F775_43827, F775_43828, F775_43831, F775_43838, F775_43845, F775_43848, F775_43856,
F775_43859, F775_43860, F775_43862, F775_43880, F775_43882, F775_43885, F775_43886, F775_43888, F775_43895, F775_43896, F775_43903, F775_43907, F775_43908, F775_43913, F775_43916, F775_43919, F775_43924, F775_43925, F775_43932, F775_43939, F775_43940, F775_43942, F775_43944, F775_43945, F775_43952,
F775_43958, F775_43969, F775_43979, F775_43980, F775_43989, F775_44002, F775_44005, F775_44008, F775_44022, F775_44026, F775_44032, F775_44063, F775_44066, F775_44068, F775_44075, F775_44078, F775_44094, F775_52069, F775_52071, F775_52075, F775_52091, F775_52093, F775_52095, F775_52097, F775_52106,
F775_52107, F775_52113, F775_52117, F775_52130, F775_52136, F775_52142, F775_52149, F775_52151, F775_52175, F775_52190, F775_52195, F775_52196, F775_52200, F775_52202, F775_52204, F775_52205, F775_52214, F775_52228, F775_52229, F775_52231, F775_52235, F775_52244, F775_52247, F775_52260, F775_52261,
F775_52265, F775_52291, F775_52294, F775_52300, F775_52304, F775_52322, F775_52324, F775_52341, F775_52348, F775_52352, F775_52361, F775_52366, F775_52373, F775_52389, F775_52391, F775_52399, F775_52400, F775_52402, F775_52422, F775_52426, F775_52433, F775_52444, F775_52450, F775_52455, F775_52482,
F775_52485, F775_52488, F775_52494, F775_52498, F775_52501, F775_52505, F775_52510, F775_52518, F775_52521, F775_52523, F775_52541, F775_52543, F775_52547, F775_52552, F775_52555, F775_52557, F775_52563, F775_52588, F775_52608, F775_52611, F775_52614, F775_52630, F775_52635, F775_52638, F775_52643,
F775_52644, F775_52646, F775_52651, F775_52659, F775_52661, F775_52662, F775_52670, F775_52676, F775_52677, F775_52687, F775_52694, F775_52697, F775_52700, F775_52717, F775_52722
